Peptidoglycan biosynthesis in Pseudoramibacter alactolyticus ATCC 23263

Class: Cell wall biogenesis. Proteins placed by automatic annotation (unreviewed entries).

Member: D-alanine--D-alanine ligase (EC 6.3.2.4). Genes: ddl (HMP0721_1764, E6MIC9)
  2 D-alanine + ATP = D-alanyl-D-alanine + ADP + phosphate + H(+) [RHEA:11224]
Member: UDP-N-acetylmuramate dehydrogenase (EC 1.3.1.98). Genes: murB (HMP0721_0249, E6ME16)
  UDP-N-acetyl-alpha-D-muramate + NADP(+) = UDP-N-acetyl-3-O-(1-carboxyvinyl)-alpha-D-glucosamine + NADPH + H(+) [RHEA:12248]
Member: glutamate racemase (EC 5.1.1.3). Genes: murI (HMP0721_1903, E6MIR8)
  L-glutamate = D-glutamate [RHEA:12813]
Member: UDP-N-acetylmuramoyl-L-alanine--D-glutamate ligase (EC 6.3.2.9). Genes: murD (HMP0721_1061, E6MGC8)
  UDP-N-acetyl-alpha-D-muramoyl-L-alanine + D-glutamate + ATP = UDP-N-acetyl-alpha-D-muramoyl-L-alanyl-D-glutamate + ADP + phosphate + H(+) [RHEA:16429]
Member: UDP-N-acetylglucosamine 1-carboxyvinyltransferase (EC 2.5.1.7). Genes: murA (HMP0721_1885, E6MIQ0)
  phosphoenolpyruvate + UDP-N-acetyl-alpha-D-glucosamine = UDP-N-acetyl-3-O-(1-carboxyvinyl)-alpha-D-glucosamine + phosphate [RHEA:18681]
Member: UDP-N-acetylmuramate--L-alanine ligase (EC 6.3.2.8). Genes: murC (HMP0721_1166, E6MGN3)
  UDP-N-acetyl-alpha-D-muramate + L-alanine + ATP = UDP-N-acetyl-alpha-D-muramoyl-L-alanine + ADP + phosphate + H(+) [RHEA:23372]
Member: peptidoglycan glycosyltransferase (EC 2.4.99.28). Genes: HMP0721_0400 (E6MEG7)
  [GlcNAc-(1->4)-Mur2Ac(oyl-L-Ala-gamma-D-Glu-L-Lys-D-Ala-D-Ala)](n)-di-trans,octa-cis-undecaprenyl diphosphate + beta-D-GlcNAc-(1->4)-Mur2Ac(oyl-L-Ala-gamma-D-Glu-L-Lys-D-Ala-D-Ala)-di-trans,octa-cis-undecaprenyl diphosphate = [GlcNAc-(1->4)-Mur2Ac(oyl-L-Ala-gamma-D-Glu-L-Lys-D-Ala-D-Ala)](n+1)-di-trans,octa-cis-undecaprenyl diphosphate + di-trans,octa-cis-undecaprenyl diphosphate + H(+) [RHEA:23708]
Member: UDP-N-acetylmuramoyl-tripeptide--D-alanyl-D-alanine ligase (EC 6.3.2.10). Genes: murF (HMP0721_1063, E6MGD0)
  D-alanyl-D-alanine + UDP-N-acetyl-alpha-D-muramoyl-L-alanyl-gamma-D-glutamyl-meso-2,6-diaminopimelate + ATP = UDP-N-acetyl-alpha-D-muramoyl-L-alanyl-gamma-D-glutamyl-meso-2,6-diaminopimeloyl-D-alanyl-D-alanine + ADP + phosphate + H(+) [RHEA:28374]
Member: phospho-N-acetylmuramoyl-pentapeptide-transferase (EC 2.7.8.13). Genes: mraY (HMP0721_1062, E6MGC9)
  UDP-N-acetyl-alpha-D-muramoyl-L-alanyl-gamma-D-glutamyl-meso-2,6-diaminopimeloyl-D-alanyl-D-alanine + di-trans,octa-cis-undecaprenyl phosphate = di-trans,octa-cis-undecaprenyl diphospho-N-acetyl-alpha-D-muramoyl-L-alanyl-D-glutamyl-meso-2,6-diaminopimeloyl-D-alanyl-D-alanine + UMP [RHEA:28386]
Member: undecaprenyldiphospho-muramoylpentapeptide beta-N-acetylglucosaminyltransferase (EC 2.4.1.227). Genes: murG (HMP0721_1059, E6MGC6)
  di-trans,octa-cis-undecaprenyl diphospho-N-acetyl-alpha-D-muramoyl-L-alanyl-D-glutamyl-meso-2,6-diaminopimeloyl-D-alanyl-D-alanine + UDP-N-acetyl-alpha-D-glucosamine = di-trans,octa-cis-undecaprenyl diphospho-[N-acetyl-alpha-D-glucosaminyl-(1->4)]-N-acetyl-alpha-D-muramoyl-L-alanyl-D-glutamyl-meso-2,6-diaminopimeloyl-D-alanyl-D-alanine + UDP + H(+) [RHEA:31227]
Member: lipid II isoglutaminyl synthase (glutamine-hydrolyzing) (EC 6.3.5.13); glutaminase (EC 3.5.1.2). Genes: gatD (HMP0721_0227, E6MDZ4)
  beta-D-GlcNAc-(1->4)-Mur2Ac(oyl-L-Ala-gamma-D-Glu-L-Lys-D-Ala-D-Ala)-di-trans,octa-cis-undecaprenyl diphosphate + L-glutamine + ATP + H2O = beta-D-GlcNAc-(1->4)-Mur2Ac(oyl-L-Ala-D-isoglutaminyl-L-Lys-D-Ala-D-Ala)-di-trans,octa-cis-undecaprenyl diphosphate + L-glutamate + ADP + phosphate + H(+) [RHEA:57928]
  L-glutamine + H2O = L-glutamate + NH4(+) [RHEA:15889]
Member: lipid II isoglutaminyl synthase (glutamine-hydrolyzing) (EC 6.3.5.13). Genes: murT (HMP0721_0226, E6MDZ3)
  beta-D-GlcNAc-(1->4)-Mur2Ac(oyl-L-Ala-gamma-D-Glu-L-Lys-D-Ala-D-Ala)-di-trans,octa-cis-undecaprenyl diphosphate + L-glutamine + ATP + H2O = beta-D-GlcNAc-(1->4)-Mur2Ac(oyl-L-Ala-D-isoglutaminyl-L-Lys-D-Ala-D-Ala)-di-trans,octa-cis-undecaprenyl diphosphate + L-glutamate + ADP + phosphate + H(+) [RHEA:57928]
  beta-D-GlcNAc-(1->4)-Mur2Ac(oyl-L-Ala-gamma-D-Glu-L-Lys-D-Ala-D-Ala)-di-trans,octa-cis-undecaprenyl diphosphate + ATP = beta-D-GlcNAc-(1->4)-Mur2Ac(oyl-L-Ala-gamma-D-O-P-Glu-L-Lys-D-Ala-D-Ala)-di-trans,octa-cis-undecaprenyl diphosphate + ADP [RHEA:59488]
  beta-D-GlcNAc-(1->4)-Mur2Ac(oyl-L-Ala-gamma-D-O-P-Glu-L-Lys-D-Ala-D-Ala)-di-trans,octa-cis-undecaprenyl diphosphate + NH4(+) = beta-D-GlcNAc-(1->4)-Mur2Ac(oyl-L-Ala-D-isoglutaminyl-L-Lys-D-Ala-D-Ala)-di-trans,octa-cis-undecaprenyl diphosphate + phosphate + H(+) [RHEA:57932]
Other members. Genes: HMP0721_0447 (E6MEL4), murE (HMP0721_1144, E6MGL1), HMP0721_1547 (E6MHR2), HMP0721_2369 (E6MK33)
